L-valine biosynthesis in Rickettsia sibirica 246

Class: Amino-acid biosynthesis. Proteins placed by automatic annotation (unreviewed entries).

Sub-pathway: L-valine from pyruvate
Step 4 of 4: branched-chain-amino-acid transaminase (EC 2.6.1.42). Genes: ilvE (rsib_orf105, Q7PBV2)
  L-leucine + 2-oxoglutarate = 4-methyl-2-oxopentanoate + L-glutamate [RHEA:18321]
  L-valine + 2-oxoglutarate = 3-methyl-2-oxobutanoate + L-glutamate [RHEA:24813]
  L-isoleucine + 2-oxoglutarate = (S)-3-methyl-2-oxopentanoate + L-glutamate [RHEA:24801]
